Pyrimidine synthesis in Lachnospira multipara ATCC 19207
Subsystem of AGORA2 Lachnospira multipara ATCC 19207, a genome-scale metabolic model of Lachnospira multipara ATCC 19207, version 2.01. It holds 13 reactions and 19 genes.
Reactions are grouped by the subsystem they have in other AGORA2 strains.

reaction | equation | compartment | EC | gene rule | PMID
CBPS: Carbamoyl-Phosphate Synthase (Glutamine-Hydrolysing) | 2 ATP + L-glutamine + H2O + Bicarbonate → 2 ADP + Carbamoyl phosphate + L-glutamate + 2 H+ + phosphate | cytoplasm | 6.3.5.5 | g.209041.CDS.1285 | -
ASPCT: aspartate carbamoyltransferase | L-aspartate + Carbamoyl phosphate → N-Carbamoyl-L-aspartate + H+ + phosphate | cytoplasm | 2.1.3.2 | g.209041.CDS.566 or g.209041.CDS.378 | -
DHORTS: Dihydroorotase | (S)-dihydroorotate + H2O ⇌ N-Carbamoyl-L-aspartate + H+ | cytoplasm | 3.5.2.3 | g.209041.CDS.2035 or g.209041.CDS.939 | -
CTPS2: CTP Synthase (Glutamine) | ATP + L-glutamine + H2O + UTP → ADP + CTP + L-glutamate + 2 H+ + phosphate | cytoplasm | 6.3.4.2 | g.209041.CDS.1285 or g.209041.CDS.1592 | -
DHORD2: dihydoorotic acid dehydrogenase (quinone8) | (S)-dihydroorotate + Ubiquinone-8 → Orotate + Ubiquinol-8 | cytoplasm | 1.3.5.2 | g.209041.CDS.219 and g.209041.CDS.655 | -
OROTPT: Orotidine-5-phosphate pyrophosphate phosphoribosyltransferase | Orotate + 5-Phospho-alpha-D-ribose 1-diphosphate → Orotidine 5-phosphate + Diphosphate | cytoplasm | 2.4.2.10 | g.209041.CDS.505 or g.209041.CDS.2357 | -
OMPDC: Orotidine-5-Phosphate Decarboxylase | H+ + Orotidine 5-phosphate → CO2 + UMP | cytoplasm | 4.1.1.23 | g.209041.CDS.767 | -
DHORD5: dihydroorotic acid (menaquinone-8) | (S)-dihydroorotate + Menaquinone 8 → Menaquinol 8 + Orotate | cytoplasm | 1.3.5.2 | g.209041.CDS.655 and g.209041.CDS.219 | -
TMDK2: thymidine kinase GTPThymidine | GTP + Thymidine → dTMP + GDP + H+ | cytoplasm | 2.7.1.21 | - | -
URIK1: Uridine Kinase (ATP:Uridine) | ATP + Uridine → ADP + H+ + UMP | cytoplasm | 2.7.1.213, 2.7.1.48 | g.209041.CDS.1292 | -
URIK2: uridine kinase (GTP:Uridine) | GTP + Uridine → GDP + H+ + UMP | cytoplasm | 2.7.1.48 | g.209041.CDS.1292 | -
URIK3: uridine kinase (ITP:Uridine) | ITP(3-) + Uridine → H+ + IDP(3-) + UMP | cytoplasm | 2.7.1.48 | g.209041.CDS.1292 | -
YUMPS: yUMP synthetase | alpha-D-Ribose 5-phosphate + uracil ⇌ H2O + Pseudouridine 5-phosphate | cytoplasm | 4.2.1.70 | ((g.209041.CDS.638 or g.209041.CDS.2173 or g.209041.CDS.1278) and g.209041.CDS.1900) or (g.209041.CDS.357 and unknown gene and g.209041.CDS.111 and unknown genes and g.209041.CDS.768) | -

Genes: g.209041.CDS.566, g.209041.CDS.378, g.209041.CDS.1285, g.209041.CDS.1592, g.209041.CDS.219, g.209041.CDS.655, g.209041.CDS.2035, g.209041.CDS.939, g.209041.CDS.767, g.209041.CDS.505, g.209041.CDS.2357, g.209041.CDS.1292, g.209041.CDS.638, g.209041.CDS.2173, g.209041.CDS.1278, g.209041.CDS.1900, g.209041.CDS.357, g.209041.CDS.111, g.209041.CDS.768